Disease: Multiple Trauma
Species: Mus musculus
Database: Rat Genome Database disease ontology annotations
Description: Multiple physical insults or injuries occurring simultaneously.
Identifier: DOID:9000367
Synonyms: Multiple Injuries; Multiple Injury; Multiple Traumas; Multiple Wound; Multiple Wounds; Polytrauma
Parent terms: is a Wounds and Injuries
Child terms with annotated genes: Multiple Fractures (1)
Evidence codes: ISO sequence orthology

Genes annotated directly (2):
- Serpine1 (serine (or cysteine) peptidase inhibitor, clade E, member 1): ISO PMID:26632604
- Eno2 (enolase 2, gamma neuronal): ISO PMID:16044081

Further genes annotated to more specific terms (1):
Alpl
